Organism: Solanum tuberosum
Source: MapMan bin assignment (PLAZA 5.0)

Genes assigned to this bin (1):
- PGSC0003DMG400012290

MapMan bin: Cell cycle organisation > DNA replication > elongation > DNA polymerase alpha complex > primase component POLA4
Identifier: 13.2.3.1.4
Parent bin: Cell cycle organisation > DNA replication > elongation > DNA polymerase alpha complex
